Organism: Burkholderia mayonis. Proteins placed by automatic annotation (unreviewed entries).

Member: ethanolamine ammonia-lyase (EC 4.3.1.7). Genes: eutB (WS70_00715, A0A1B4FA09), eutC (WS70_00720, A0A1B4FA91)
  ethanolamine = acetaldehyde + NH4(+) [RHEA:15313]

Pathway: ethanolamine degradation (amine and polyamine degradation) in Burkholderia mayonis.
